One subsystem of 61622 (GEMsforTrophicLevels), a genome-scale metabolic model of Rhinopithecus roxellana: 8 reactions and 4 genes.

1. HMR_8664, EC 4.2.1.56
   (3S)-citramalyl-CoA <-> H2O + itaconyl-CoA  (mitochondria)

2. HMR_8662, EC 6.2.1.5
   CoA + GTP + itaconate <-> GDP + itaconyl-CoA + Pi  (mitochondria)
   Genes: (SUCLG1 and LOC104661533) or ((SUCLA2 or ENSRROG00000036036) and SUCLG1)

3. HMR_8663, EC 6.2.1.5
   ADP + itaconyl-CoA + Pi <-> ATP + CoA + itaconate  (mitochondria)
   Genes: (SUCLG1 and LOC104661533) or ((SUCLA2 or ENSRROG00000036036) and SUCLG1)

4. HMR_8665, EC 4.2.1.56
   (3S)-citramalyl-CoA <-> H2O + mesaconyl-CoA  (mitochondria)

5. HMR_8667, EC 6.2.1.5
   ADP + mesaconyl-CoA + Pi <-> ATP + CoA + mesaconate  (mitochondria)
   Genes: (SUCLG1 and LOC104661533) or ((SUCLA2 or ENSRROG00000036036) and SUCLG1)

6. HMR_8668, EC 6.2.1.5
   CoA + GTP + mesaconate <-> GDP + mesaconyl-CoA + Pi  (mitochondria)
   Genes: (SUCLG1 and LOC104661533) or ((SUCLA2 or ENSRROG00000036036) and SUCLG1)

7. HMR_8669
   H2O + mesaconyl-CoA -> acetyl-CoA + pyruvate  (mitochondria)

8. HMR_8666, EC 4.1.3.25
   (3S)-citramalyl-CoA -> acetyl-CoA + pyruvate  (mitochondria)

Genes: SUCLG1, LOC104661533, SUCLA2, ENSRROG00000036036

Subsystem: C5-branched dibasic acid metabolism